One subsystem of Lelliottia_amnigena_S47_bc47__testmultiplegenomes_RAST_fbamodel_SEED_model (TheMEMOLab/SalmonMicrobialGenomeAtlas_SMGA), a genome-scale metabolic model of Lelliottia amnigena: 18 reactions and 20 genes.
The model file names no subsystems; reactions are grouped by the subsystem or pathway that their identifiers have in BiGG, VMH, KEGG or MetaCyc, so a group may be only a fragment of its pathway.

1. D-Galactonate hydro-lyase, EC 4.2.1.6
   D-Galactonate -> H2O + 2-Dehydro-3-deoxy-D-galactonate  (cytosol_0)
   Genes: Lelliottia_amnigena_S47_bc47__testmultiplegenomes.RAST.CDS.3879

2. ATP:2-dehydro-3-deoxy-galactonokinase, EC 2.7.1.178, 2.7.1.58
   ATP + 2-Dehydro-3-deoxy-D-galactonate -> ADP + H+ + 2-Dehydro-3-deoxy-D-galactonate 6-phosphate  (cytosol_0)
   Genes: Lelliottia_amnigena_S47_bc47__testmultiplegenomes.RAST.CDS.3881

3. 2 dehydro 3 deoxy D galactonate 6 phosphate D glyceraldehyde 3 phosphate lyase pyruvate forming, EC 4.1.2.21, 4.1.2.55
   2-Dehydro-3-deoxy-D-galactonate 6-phosphate <-> Pyruvate + Glyceraldehyde3-phosphate  (cytosol_0)
   Genes: Lelliottia_amnigena_S47_bc47__testmultiplegenomes.RAST.CDS.3880

4. D tagatose 1 6 bisphosphate D glyceraldehyde 3 phosphate lyase glycerone phosphate forming, EC 4.1.2.40
   D-Tagatose 1,6-biphosphate <-> Glycerone-phosphate + Glyceraldehyde3-phosphate  (cytosol_0)
   Genes: Lelliottia_amnigena_S47_bc47__testmultiplegenomes.RAST.CDS.4582 or Lelliottia_amnigena_S47_bc47__testmultiplegenomes.RAST.CDS.4575

5. UDPglucose 4-epimerase, EC 5.1.3.2
   UDP-glucose <-> UDP-galactose  (cytosol_0)
   Genes: Lelliottia_amnigena_S47_bc47__testmultiplegenomes.RAST.CDS.1537 or Lelliottia_amnigena_S47_bc47__testmultiplegenomes.RAST.CDS.2465

6. UDPglucose:alpha-D-galactose-1-phosphate uridylyltransferase, EC 2.7.7.12
   UDP-glucose + D-Galactose 1-phosphate <-> UDP-galactose + Glucose-1-phosphate  (cytosol_0)
   Genes: Lelliottia_amnigena_S47_bc47__testmultiplegenomes.RAST.CDS.2466

7. Protein-N(pai)-phosphohistidine:sugar N(pai)-phosphotransferase, EC 2.7.1.69
   Dulcose + Protein N-pros-phosphohistidine <-> Galactitol 1-phosphate + Protein histidine  (cytosol_0)
   Genes: Lelliottia_amnigena_S47_bc47__testmultiplegenomes.RAST.CDS.307 or (Lelliottia_amnigena_S47_bc47__testmultiplegenomes.RAST.CDS.3632 or Lelliottia_amnigena_S47_bc47__testmultiplegenomes.RAST.CDS.306)

8. N-Acetyl-D-galactosamine 6-phosphate amidohydrolase, EC 3.5.1.25
   H2O + N-Acetyl-D-galactosamine 6-phosphate <-> Acetate + D-Galactosamine 6-phosphate  (cytosol_0)
   Genes: Lelliottia_amnigena_S47_bc47__testmultiplegenomes.RAST.CDS.2529

9. rxn11877, EC 5.3.1.-
   H2O + D-Galactosamine 6-phosphate <-> NH3 + H+ + D-Tagatose 6-phosphate  (cytosol_0)
   Genes: Lelliottia_amnigena_S47_bc47__testmultiplegenomes.RAST.CDS.4571

10. ATP:D-tagatose-6-phosphate 1-phosphotransferase, EC 2.7.1.11, 2.7.1.144, 2.7.1.56
   ATP + D-Tagatose 6-phosphate <-> ADP + H+ + D-Tagatose 1,6-biphosphate  (cytosol_0)
   Genes: Lelliottia_amnigena_S47_bc47__testmultiplegenomes.RAST.CDS.4011 or (Lelliottia_amnigena_S47_bc47__testmultiplegenomes.RAST.CDS.1926 or Lelliottia_amnigena_S47_bc47__testmultiplegenomes.RAST.CDS.1925)

11. a-galactosidase (stachyose), EC 3.2.1.22
   H2O + Stachyose -> Galactose + Melitose  (cytosol_0)
   Genes: Lelliottia_amnigena_S47_bc47__testmultiplegenomes.RAST.CDS.3985

12. melibiose galactohydrolase, EC 3.2.1.22
   H2O + Melibiose <-> D-Glucose + Galactose  (cytosol_0)
   Genes: Lelliottia_amnigena_S47_bc47__testmultiplegenomes.RAST.CDS.3985

13. ATP:D-galactose 1-phosphotransferase, EC 2.7.1.6
   ATP + Galactose -> ADP + H+ + D-Galactose 1-phosphate  (cytosol_0)
   Genes: Lelliottia_amnigena_S47_bc47__testmultiplegenomes.RAST.CDS.2467

14. UTP alpha D galactose 1 phosphate uridylyltransferase, EC 2.7.7.10
   UTP + D-Galactose 1-phosphate -> PPi + UDP-galactose  (cytosol_0)
   Genes: Lelliottia_amnigena_S47_bc47__testmultiplegenomes.RAST.CDS.2466

15. Raffinose galactohydrolase, EC 3.2.1.22
   H2O + Melitose -> Sucrose + Galactose  (cytosol_0)
   Genes: Lelliottia_amnigena_S47_bc47__testmultiplegenomes.RAST.CDS.3985

16. sucrose glucohydrolase, EC 3.2.1.10, 3.2.1.20, 3.2.1.48
   H2O + Sucrose -> D-Glucose + D-Fructose  (cytosol_0)
   Genes: Lelliottia_amnigena_S47_bc47__testmultiplegenomes.RAST.CDS.1426

17. Raffinose fructohydrolase, EC 3.2.1.26
   H2O + Melitose -> D-Fructose + Melibiose  (cytosol_0)
   Genes: Lelliottia_amnigena_S47_bc47__testmultiplegenomes.RAST.CDS.1341

18. rxn03838, EC 3.2.1.22
   H2O + Manninotriose -> Galactose + Melibiose  (cytosol_0)
   Genes: Lelliottia_amnigena_S47_bc47__testmultiplegenomes.RAST.CDS.3985

Subsystem: Galactose metabolism